Organism: Rosa multiflora
Source: RmultifloraCyc enzyme list, placed on PMN pathways by enzyme name (computationally predicted pathway/genome database)

Reaction steps:
1. daphnetin + D-glucopyranose => daphnetin-8-glucoside + H2O (EC 2.4.1.-)
   no enzyme is linked to this step in the database
2. UDP-α-D-glucose + daphnetin => UDP + 4-O- β -D-glucosyl-daphnetin + H+ (EC 2.4.1.126)
   no enzyme is linked to this step in the database
3. S-adenosyl-L-methionine + daphnetin => S-adenosyl-L-homocysteine + 7-hydroxy-8-methoxycoumarin + H+ (EC 2.1.1.-)
   no enzyme is linked to this step in the database
4. UDP-α-D-glucose + daphnetin => UDP + 3-O-β-D-glucosyl-daphnetin + H+ (EC 2.4.1.91)
   enzyme: daphnetin 3-O-glucosyltransferase, encoded by RMU_SC0000160.1_G000001, RMU_SC0000160.1_G000002, RMU_SC0000160.1_G000005, RMU_SC0000160.1_G000017, RMU_SC0000234.1_G000001, RMU_SC0000234.1_G000002, RMU_SC0000234.1_G000010, RMU_SC0000234.1_G000013, RMU_SC0000442.1_G000007, RMU_SC0000442.1_G000011, RMU_SC0000442.1_G000013, RMU_SC0000442.1_G000014, RMU_SC0034645.1_G000001, RMU_SC0034646.1_G000001, RMU_SC0007649.1_G000006, RMU_SC0007649.1_G000007, RMU_SC0007649.1_G000008, RMU_SC0007649.1_G000011, RMU_CO7967648.1_G000001, RMU_SC0002467.1_G000005, RMU_CO8066380.1_G000001, RMU_SC0003810.1_G000001, RMU_SC0003810.1_G000004, RMU_CO8338271.1_G000001, RMU_CO8340327.1_G000001, RMU_SC0011620.1_G000004, RMU_SC0004856.1_G000012, RMU_SC0004856.1_G000013, RMU_SC0004856.1_G000014, RMU_SC0004856.1_G000016, RMU_SSC0000244.1_G000020, RMU_SSC0000244.1_G000027, RMU_SSC0000244.1_G000028

Genes (33): RMU_SC0000160.1_G000001, RMU_SC0000160.1_G000002, RMU_SC0000160.1_G000005, RMU_SC0000160.1_G000017, RMU_SC0000234.1_G000001, RMU_SC0000234.1_G000002, RMU_SC0000234.1_G000010, RMU_SC0000234.1_G000013, RMU_SC0000442.1_G000007, RMU_SC0000442.1_G000011, RMU_SC0000442.1_G000013, RMU_SC0000442.1_G000014, RMU_SC0034645.1_G000001, RMU_SC0034646.1_G000001, RMU_SC0007649.1_G000006, RMU_SC0007649.1_G000007, RMU_SC0007649.1_G000008, RMU_SC0007649.1_G000011, RMU_CO7967648.1_G000001, RMU_SC0002467.1_G000005, RMU_CO8066380.1_G000001, RMU_SC0003810.1_G000001, RMU_SC0003810.1_G000004, RMU_CO8338271.1_G000001, RMU_CO8340327.1_G000001, RMU_SC0011620.1_G000004, RMU_SC0004856.1_G000012, RMU_SC0004856.1_G000013, RMU_SC0004856.1_G000014, RMU_SC0004856.1_G000016, RMU_SSC0000244.1_G000020, RMU_SSC0000244.1_G000027, RMU_SSC0000244.1_G000028

Pathway name: daphnetin modification

Identifier: PWY-7055
Pathway class: Coumarins Biosynthesis
Linked pathways: daphnetin -> daphnin interconversion
Expected taxonomic range: Spermatophyta
Expected taxonomic range: Spermatophyta
References: PMID 18487633, 12480941, 10403826

Summary (from the reference record of this pathway):
Simple hydroxylated and methoxylated coumarins are widely distributed in plants as well as in microorganisms and animals. Contrary to that the more complex coumarins (e.g. bicoumarins) are often highly specific for certain plant families with only limited knowledge about their metabolic scope or physiological functions. Among the estimated 1000 natural occurring coumarins so far only a minority could be linked to metabolic activities in plants such as growth and development processes, or acting as peroxyl radical scavengers [PMID 12480941] and defense agents. Daphnetin (7,8-dihydroxycoumarin), the aglycone of daphnin, has been first isolated and characterized in Hydrangea macrophylla and later on shown to be present in other plant families as well (e.g. ). Daphnetin has been reported to undergo a variety of metabolic modifications. Besides position specific glycosylation in ring position 3 ([PMID 18487633]), 4 (), 7 () and 8 ( () daphnetin was also the exclusive substrate for a O-methyltransferase forming 7-hydroxy-8-methoxycoumarin (hydrangetin) ([PMID 12480941]). Interestingly, daphnetin had also been reported as a protein kinase inhibitor ([PMID 10403826]). The fact that its methoxylation modulated the kinase inhibition and as a result influenced cold acclimation and photosystem II excitation pressure in rye ([PMID 12480941]) has been discussed as a hormone-like signaling event () which has not been reported for coumarins before.
